UMP biosynthesis via salvage pathway in Enterococcus ureasiticus

Class: Pyrimidine metabolism. Proteins placed by automatic annotation (unreviewed entries).

Sub-pathway: UMP from uracil
Step 1 of 1: uracil phosphoribosyltransferase (EC 2.4.2.9). Genes: upp (BCR21_03580, A0A1E5GN04)
  UMP + diphosphate = 5-phospho-alpha-D-ribose 1-diphosphate + uracil [RHEA:13017]

Sub-pathway: UMP from uridine
Step 1 of 1: uridine/cytidine kinase (EC 2.7.1.48). Genes: udk (BCR21_10300, A0A1E5GG74)
  cytidine + ATP = CMP + ADP + H(+) [RHEA:24674]
  uridine + ATP = UMP + ADP + H(+) [RHEA:16825]
